MapMan bin: Protein biosynthesis > aminoacyl-tRNA synthetase activities > phenylalanine-tRNA ligase heterodimer > subunit beta
Species: Olea europaea
Database: MapMan bin assignment (PLAZA 5.0)
Identifier: 17.2.16.2
Parent bin: Protein biosynthesis > aminoacyl-tRNA synthetase activities > phenylalanine-tRNA ligase heterodimer

Genes assigned to this bin (1):
- Oeu037756.2
